Glycerol degradation via glycerol kinase pathway in Klebsormidium nitens

Class: Polyol metabolism. Proteins placed by automatic annotation (unreviewed entries).

Other members. Genes: KFL_001550060 (A0A1Y1I4G5), KFL_002630050 (A0A1Y1IA15)
